One subsystem of EMBL GEMs Thermus igniterrae ATCC 700962, a genome-scale metabolic model of Thermus igniterrae ATCC 700962: 6 reactions and 4 genes.
The model file names no subsystems; reactions are grouped by the subsystem or pathway that their identifiers have in BiGG, VMH, KEGG or MetaCyc, so a group may be only a fragment of its pathway.

1. Lysine oxygenase, EC 1.13.12.2
   L-Lysine + O2 -> CO2 + H+ + H2O + 5-Aminopentanamide  (cytosol)

2. APENTAMAH, EC 3.5.1.30
   H2O + 5-Aminopentanamide -> 5-Aminopentanoate + Ammonia  (cytosol)

3. 5-aminopentanoate:2-oxoglutarate aminotransferase, EC 2.6.1.48
   2-Oxoglutarate + 5-Aminopentanoate <-> L-Glutamate + 5-Oxopentanoate  (cytosol)
   Genes: WP_018112375.1

4. Glutarate-semialdehyde:NAD+ oxidoreductase, EC 1.2.1.20
   H2O + NAD+ + 5-Oxopentanoate -> 2 H+ + NADH + Glutarate  (cytosol)
   Genes: WP_018110812.1

5. Glutaryl-CoA synthetase, EC 6.2.1.6
   ATP + CoA + Glutarate -> ADP + Phosphate + Glutaryl-CoA  (cytosol)
   Genes: WP_018112165.1

6. Glutaryl-CoA dehydrogenase (citosol), EC 1.3.99.7
   FAD + H+ + Glutaryl-CoA -> Crotonoyl-CoA + CO2 + FADH2  (cytosol)
   Genes: WP_018111140.1

Subsystem: Lysine metabolism